Pyrroloquinoline quinone biosynthesis in Pantoea wallisii

Class: Cofactor biosynthesis. Proteins placed by automatic annotation (unreviewed entries).

Member: pyrroloquinoline-quinone synthase (EC 1.3.3.11). Genes: pqqC (HA48_13530, A0A1X1D7R9)
  6-(2-amino-2-carboxyethyl)-7,8-dioxo-1,2,3,4,7,8-hexahydroquinoline-2,4-dicarboxylate + 3 O2 = pyrroloquinoline quinone + 2 H2O2 + 2 H2O + H(+) [RHEA:10692]
Member: PqqA peptide cyclase (EC 1.21.98.4). Genes: pqqE (HA48_13520, A0A1X1D7P8)
  [PQQ precursor protein] + S-adenosyl-L-methionine = E-Y cross-linked-[PQQ precursor protein] + 5'-deoxyadenosine + L-methionine + H(+) [RHEA:56836]
Other members. Genes: pqqD (HA48_13525, A0A1X1D7N3), HA48_13515 (A0A1X1D7N6), pqqB (HA48_13535, A0A1X1D7V2)
